EMBL GEMs Dysgonomonas gadei ATCC BAA 286: Lipopolysaccharide Biosynthesis / Recycling
Organism: Dysgonomonas gadei ATCC BAA 286
69 reactions and 27 genes.
The model file names no subsystems; reactions are grouped by the subsystem or pathway that their identifiers have in BiGG, VMH, KEGG or MetaCyc, so a group may be only a fragment of its pathway.

reaction | equation | compartment | EC | gene rule | PMID
KDOPS: 3-deoxy -D-manno-octulosonic -acid 8-phosphate synthase | D-Arabinose 5-phosphate + H2O + Phosphoenolpyruvate => 3-Deoxy-D-manno-octulosonate 8-phosphate + Phosphate | cytosol | 2.5.1.55 | WP_006799626.1 | -
KDOPP: 3-deoxy-manno-octulosonate-8-phosphatase | H2O + 3-Deoxy-D-manno-octulosonate 8-phosphate => 3-Deoxy-D-manno-2-octulosonate + Phosphate | cytosol | 3.1.3.45 | WP_006797678.1 | -
KDOCT2: 3-deoxy-manno-octulosonate cytidylyltransferase | CTP + 3-Deoxy-D-manno-2-octulosonate => CMP-3-deoxy-D-manno-octulosonate + Diphosphate | cytosol | 2.7.7.38 | WP_006801403.1 | -
MOAT: 3-deoxy-D-manno-octulosonic acid transferase | CMP-3-deoxy-D-manno-octulosonate + 2,3,2'3'-Tetrakis(beta-hydroxymyristoyl)-D-glucosaminyl-1,6-beta-D-glucosamine 1,4'-bisphosphate => CMP + H+ + KDO-lipid IV(A) | cytosol | 2.4.99.12 | WP_006800281.1 | -
MOAT2: 3-deoxy-D-manno-octulosonic acid transferase | CMP-3-deoxy-D-manno-octulosonate + KDO-lipid IV(A) => CMP + H+ + KDO(2)-lipid IV(A) | cytosol | 2.4.99.13 | WP_006800281.1 | -
EDTXS1: Endotoxin Synthesis (lauroyl transferase) | Dodecanoyl-ACP (n-C12:0ACP) + KDO(2)-lipid IV(A) => Acyl carrier protein + KDO(2)-lipid IV(A) with laurate | cytosol | 2.3.1.241 | - | -
UAGAAT: UDP-N-acetylglucosamine acyltransferase | (R)-3-Hydroxytetradecanoyl-[acyl-carrier protein] + UDP-N-acetyl-D-glucosamine <=> Acyl carrier protein + UDP-3-O-(3-hydroxytetradecanoyl)-N-acetylglucosamine | cytosol | 2.3.1.129 | WP_006798683.1 or (WP_006798683.1 and WP_006798850.1) | -
UAGAATN: UDP-2-N-acetylglucose-2,3-diamine acyltransferase | (R)-3-Hydroxytetradecanoyl-[acyl-carrier protein] + UDP-2-N-acetylglucose-2,3-diamine <=> Acyl carrier protein + H+ + UDP-3-N-(3-hydroxytetradecanoyl)-2-N-acetylglucosediamine | cytosol | - | WP_006798683.1 | -
UHGADAN: UDP-3-N-2-N-acetylglucosediamine deacetylase | H2O + UDP-3-N-(3-hydroxytetradecanoyl)-2-N-acetylglucosediamine => Acetate + UDP-3-N-(3-hydroxytetradecanoyl)-glucose-2,3-diamine | cytosol | - | - | -
U23GAATN: UDP-3-N-(3-hydroxymyristoyl)glucosediamine 2-N-acyltransferase | (R)-3-Hydroxytetradecanoyl-[acyl-carrier protein] + UDP-3-N-(3-hydroxytetradecanoyl)-glucose-2,3-diamine => Acyl carrier protein + H+ + UDP-2,3-bis(3-hydroxytetradecanoyl)glucosediamine | cytosol | - | WP_006798685.1 | -
LPADSSN: Lipid A disaccaride synthase (glucosediaminyl) | 2,3-Bis(3-hydroxytetradecanoyl)-beta-D-glucosediamine 1-phosphate + UDP-2,3-bis(3-hydroxytetradecanoyl)glucosediamine => H+ + UDP + Lipid A Disaccharide (glucosediaminyl) | cytosol | - | WP_006798604.1 | -
TDSKN: Tetraacyldisaccharide 4'kinase (glucosediaminyl) | ATP + Lipid A Disaccharide (glucosediaminyl) => ADP + H+ + 2,3,2'3'-Tetrakis(beta-hydroxymyristoyl)-D-glucosaminyl-1,6-beta-D-glucosediaminyl 1,4'-bisphosphate | cytosol | - | WP_006800687.1 | -
MOATN: 3-deoxy-D-manno-octulosonic acid transferase (glucosediaminyl) | CMP-3-deoxy-D-manno-octulosonate + 2,3,2'3'-Tetrakis(beta-hydroxymyristoyl)-D-glucosaminyl-1,6-beta-D-glucosediaminyl 1,4'-bisphosphate => CMP + H+ + KDO-lipid IV(A) (glucosediaminyl) | cytosol | - | WP_006800281.1 | -
MOAT2N: 3-deoxy-D-manno-octulosonic acid transferase (glucosediaminyl) | CMP-3-deoxy-D-manno-octulosonate + KDO-lipid IV(A) (glucosediaminyl) => CMP + H+ + KDO(2)-lipid IV(A) (glucosediaminyl) | cytosol | - | WP_006800281.1 | -
EDTXS1N: Endotoxin Synthesis (lauroyl transferase) (glucosediaminyl) | Dodecanoyl-ACP (n-C12:0ACP) + KDO(2)-lipid IV(A) (glucosediaminyl) => Acyl carrier protein + KDO(2)-lipid IV(A) with laurate (glucosediaminyl) | cytosol | - | - | -
EDTXS2N: Endotoxin Synthesis (myristoyl transferase) (glucosediaminyl) | Myristoyl-ACP (n-C14:0ACP) + KDO(2)-lipid IV(A) with laurate (glucosediaminyl) => Acyl carrier protein + KDO(2)-lipid (A) (glucosediaminyl) | cytosol | - | - | -
HEPT1N: Heptosyltransferase I (LPS core synthesis) (glucosediaminyl) | ADP-L-glycero-D-manno-heptose + KDO(2)-lipid (A) (glucosediaminyl) => ADP + H+ + Heptosyl-kdo2-lipidA (glucosediaminyl) | cytosol | - | - | -
HEPT2N: Heptosyltransferase II (LPS core synthesis) (glucosediaminyl) | ADP-L-glycero-D-manno-heptose + Heptosyl-kdo2-lipidA (glucosediaminyl) => ADP + H+ + Heptosyl-heptosyl-kdo2-lipidA (glucosediaminyl) | cytosol | - | - | -
GLCTR4N: Glucosyltransferase (LPS core synthesis) (glucosediamine) (glucosyl-(1->4Hep1)-heptosyl-(1->3)-heptosyl-(1->5)-kdo2-lipidA) | UDPglucose + Heptosyl-heptosyl-kdo2-lipidA (glucosediaminyl) => H+ + UDP + Glucosyl-heptosyl-heptosyl-kdo2-lipidA (glucosediamine) | cytosol | - | - | -
HEPT5N: Heptosyltransferase (LPS core synthesis) (glucosediamine) (heptosyl-(1->3Hep2)-glucosyl-(1->4Hep1)-heptosyl-(1->3)-heptosyl-(1->5)-kdo2-lipidA) | ADP-L-glycero-D-manno-heptose + Glucosyl-heptosyl-heptosyl-kdo2-lipidA (glucosediamine) => ADP + H+ + Heptosyl-glucosyl-heptosyl-heptosyl-kdo2-lipidA (glucosediamine) | cytosol | - | - | -
GM2LIPAabcpp: Geobacter metallireucens modelified lipid A transport via ABC system (periplasm) | ATP [cytosol] + H2O [cytosol] + Heptosyl-glucosyl-heptosyl-heptosyl-kdo2-lipidA (glucosediamine) [cytosol] => ADP [cytosol] + H+ [cytosol] + Phosphate [cytosol] + Heptosyl-glucosyl-heptosyl-heptosyl-kdo2-lipidA (glucosediamine) [periplasm] | several | - | WP_006801394.1 | -
LA4NTGM2pp: 4-amino-4-deoxy-L-arabinotransferase (LPS lipid A modification, periplasmic face of membrane)) | Undecaprenyl phosphate-4-amino-4-deoxy-L-arabinose + Heptosyl-glucosyl-heptosyl-heptosyl-kdo2-lipidA (glucosediamine) => Undecaprenyl phosphate + 4-Amino-4-deoxy-L-arabinose modified core oligosaccharide lipid A (G. metallireducens, variant 2) | periplasm | - | WP_006800855.1 | -
GM2LIPAabctex: G. metallireducens core lipid A transport via ABC system (periplasm to extracellular) | ATP [cytosol] + H2O [cytosol] + 4-Amino-4-deoxy-L-arabinose modified core oligosaccharide lipid A (G. metallireducens, variant 2) [periplasm] => ADP [cytosol] + H+ [cytosol] + Phosphate [cytosol] + 4-Amino-4-deoxy-L-arabinose modified core oligosaccharide lipid A (G. metallireducens, variant 2) [extracellular space] | several | - | - | -
UDCPPtppi: Undecaprenyl phosphate transport (cytoplasm to periplasm) | Undecaprenyl phosphate [periplasm] => Undecaprenyl phosphate [cytosol] | several | - | - | -
USHDN: UDP-N-2,N-3-di-(3-hydroxyacyl)glucosediamine pyrophosphatase | H2O + UDP-2,3-bis(3-hydroxytetradecanoyl)glucosediamine => 2 H+ + UMP + 2,3-Bis(3-hydroxytetradecanoyl)-beta-D-glucosediamine 1-phosphate | cytosol | - | WP_044215625.1 | -
UHGADA: UDP-3-O-acetylglucosamine deacetylase | H2O + UDP-3-O-(3-hydroxytetradecanoyl)-N-acetylglucosamine => Acetate + UDP-3-O-(3-hydroxytetradecanoyl)-D-glucosamine | cytosol | 3.5.1.108 | WP_006798684.1 | -
U23GAAT: UDP-3-O-(3-hydroxymyristoyl)glucosamine acyltransferase | (R)-3-Hydroxytetradecanoyl-[acyl-carrier protein] + UDP-3-O-(3-hydroxytetradecanoyl)-D-glucosamine => Acyl carrier protein + H+ + UDP-2,3-bis(3-hydroxytetradecanoyl)glucosamine | cytosol | 2.3.1.191 | WP_006798685.1 | -
LPADSS: Lipid A disaccaride synthase | 2,3-Bis(3-hydroxytetradecanoyl)-beta-D-glucosaminyl 1-phosphate + UDP-2,3-bis(3-hydroxytetradecanoyl)glucosamine => H+ + Lipid A Disaccharide + UDP | cytosol | 2.4.1.182 | WP_006798604.1 | -
TDSK: Tetraacyldisaccharide 4'kinase | ATP + Lipid A Disaccharide => ADP + H+ + 2,3,2'3'-Tetrakis(beta-hydroxymyristoyl)-D-glucosaminyl-1,6-beta-D-glucosamine 1,4'-bisphosphate | cytosol | 2.7.1.130 | WP_006800687.1 | -
USHD: UDP-sugar hydrolase | H2O + UDP-2,3-bis(3-hydroxytetradecanoyl)glucosamine => 2 H+ + 2,3-Bis(3-hydroxytetradecanoyl)-beta-D-glucosaminyl 1-phosphate + UMP | cytosol | 3.6.1.54 | WP_044215625.1 | -
EDTXS2: Endotoxin Synthesis (myristoyl transferase) | KDO(2)-lipid IV(A) with laurate + Myristoyl-ACP (n-C14:0ACP) => Acyl carrier protein + KDO(2)-lipid (A) | cytosol | 2.3.1.243 | - | -
HEPT1: Heptosyltransferase I (LPS core synthesis) | ADP-L-glycero-D-manno-heptose + KDO(2)-lipid (A) => ADP + H+ + Heptosyl-kdo2-lipidA | cytosol | 2.4 | - | -
HEPT2: Heptosyltransferase II (LPS core synthesis) | ADP-L-glycero-D-manno-heptose + Heptosyl-kdo2-lipidA => ADP + H+ + Heptosyl-heptosyl-kdo2-lipidA | cytosol | 2 | - | -
HEPK1: LPS heptose kinase I (LPS core synthesis) | ATP + Heptosyl-heptosyl-kdo2-lipidA => ADP + H+ + Phospho-heptosyl-heptosyl-kdo2-lipidA | cytosol | - | - | -
HEPT3: Heptosyltransferase III (LPS core synthesis) | ADP-L-glycero-D-manno-heptose + Phospho-heptosyl-heptosyl-kdo2-lipidA => ADP + H+ + Heptosyl-phospho-heptosyl-heptosyl-kdo2-lipidA | cytosol | - | WP_006799394.1 or WP_006800750.1 | -
HEPK2: LPS heptose kinase II (LPS core synthesis) | ATP + Heptosyl-phospho-heptosyl-heptosyl-kdo2-lipidA => ADP + H+ + Phospho-heptosyl-phospho-heptosyl-heptosyl-kdo2-lipidA | cytosol | - | - | -
MOAT3C: 3-deoxy-D-manno-octulosonic acid transferase III (LPS core biosynthesis) | CMP-3-deoxy-D-manno-octulosonate + Phospho-heptosyl-phospho-heptosyl-heptosyl-kdo2-lipidA => CMP + H+ + Kdo-phospho-heptosyl-phospho-heptosyl-heptosyl-kdo2-lipidA | cytosol | - | - | -
RHAT1: Rhamnosyltransferase I (LPS core biosynthesis) | DTDP-L-rhamnose + Kdo-phospho-heptosyl-phospho-heptosyl-heptosyl-kdo2-lipidA => DTDP + H+ + Inner core oligosaccharide lipid A (E coli) | cytosol | - | - | -
GLCTR1: Glucosyltransferase I (LPS core synthesis) | Inner core oligosaccharide lipid A (E coli) + UDPglucose => Glucosyl-inner core oligosaccharide lipid A + H+ + UDP | cytosol | - | WP_006797547.1 | -
GALT1: Galactosyltransferase I (LPS core synthesis) | Glucosyl-inner core oligosaccharide lipid A + UDPglucose => Galactosyl-glucosyl-inner core oligosaccharide lipid A + H+ + UDP | cytosol | - | - | -
GLCTR2: Glucosyltransferase II (LPS core synthesis) | Galactosyl-glucosyl-inner core oligosaccharide lipid A + UDPglucose => Glucosyl-galactosyl-glucosyl-inner core oligosaccharide lipid A + H+ + UDP | cytosol | - | WP_006797811.1 | -
GLCTR3: Glucosyltransferase III (LPS core synthesis) | Glucosyl-galactosyl-glucosyl-inner core oligosaccharide lipid A + UDPglucose => Glucosyl-glucosyl-galactosyl-glucosyl-inner core oligosaccharide lipid A + H+ + UDP | cytosol | - | WP_006797811.1 | -
HEPT4: Heptosyltransferase IV (LPS core synthesis) | ADP-L-glycero-D-manno-heptose + Glucosyl-glucosyl-galactosyl-glucosyl-inner core oligosaccharide lipid A => ADP + Core oligosaccharide lipid A + H+ | cytosol | 2.4.1.56 | - | -
COLIPAabcpp: Core oligosaccharide lipid A transport via ABC system (periplasm) | ATP [cytosol] + Core oligosaccharide lipid A [cytosol] + H2O [cytosol] => ADP [cytosol] + H+ [cytosol] + Phosphate [cytosol] + Core oligosaccharide lipid A [periplasm] | several | - | WP_006800192.1 | -
COLIPAtex: Core oligosaccharide lipid A transport via vector (periplasm to extracellular) | Core oligosaccharide lipid A [periplasm] => Core oligosaccharide lipid A [extracellular space] | several | - | - | -
O16A4Lpp: O16 anitgen (x4) ligase (periplasm) | Core oligosaccharide lipid A + (O16 antigen)x4 undecaprenyl diphosphate => H+ + (O16 antigen)x4 core oligosaccharide lipid A + Undecaprenyl diphosphate | periplasm | - | - | -
O16A4COLIPAtex: O16 antigen (x4) core oligosaccharide lipid A transport (periplasm to extracellular) | (O16 antigen)x4 core oligosaccharide lipid A [periplasm] => (O16 antigen)x4 core oligosaccharide lipid A [extracellular space] | several | - | - | -
EDTXS3: Endotoxin Synthesis (palmitoleoyl ACP) | Cis-hexadec-9-enoyl-[acyl-carrier protein] (n-C16:1) + KDO(2)-lipid IV(A) => Acyl carrier protein + KDO(2)-lipid IV(A) with palmitoleoyl | cytosol | - | - | -
EDTXS4: Endotoxin Synthesis (myristoyl transferase) | KDO(2)-lipid IV(A) with palmitoleoyl + Myristoyl-ACP (n-C14:0ACP) => Acyl carrier protein + Cold adapted KDO(2)-lipid (A) | cytosol | - | - | -
LIPACabcpp: Lipid (cold) A transport via ABC system (periplasm) | ATP [cytosol] + H2O [cytosol] + Cold adapted KDO(2)-lipid (A) [cytosol] => ADP [cytosol] + H+ [cytosol] + Phosphate [cytosol] + Cold adapted KDO(2)-lipid (A) [periplasm] | several | - | WP_006800192.1 | -
CLIPAtex: Cold lipid A transport via vector (periplasm to extracellular) | Cold adapted KDO(2)-lipid (A) [periplasm] => Cold adapted KDO(2)-lipid (A) [extracellular space] | several | - | - | -
O16AT: Rhamanosyl-N-acetylglucosamyl-undecaprenyl diphosphate O-acetyltransferase (LPS O16 antigen biosynthesis) | Acetyl-CoA + Rhamanosyl-N-acetylglucosamyl-undecaprenyl diphosphate => O-acetyl-rhamanosyl-N-acetylglucosamyl-undecaprenyl diphosphate + CoA | cytosol | - | - | -
O16GLCT1: Glucosyltransferase I (LPS O16 antigen biosynthesis) | O-acetyl-rhamanosyl-N-acetylglucosamyl-undecaprenyl diphosphate + UDPglucose => Glucosyl-O-acetyl-rhamanosyl-N-acetylglucosamyl-undecaprenyl diphosphate + H+ + UDP | cytosol | - | - | -
O16GALFT: Galactofuranosyltransferase (LPS O16 antigen biosynthesis) | Glucosyl-O-acetyl-rhamanosyl-N-acetylglucosamyl-undecaprenyl diphosphate + UDP-D-galacto-1,4-furanose => Galactofuranosyl-glucosyl-O-acetyl-rhamanosyl-N-acetylglucosamyl-undecaprenyl diphosphate + H+ + UDP | cytosol | - | WP_006798755.1 | -
O16GLCT2: Glucosyltransferase II (LPS O16 antigen biosynthesis) | Galactofuranosyl-glucosyl-O-acetyl-rhamanosyl-N-acetylglucosamyl-undecaprenyl diphosphate + UDPglucose => H+ + O16 antigen undecaprenyl diphosphate + UDP | cytosol | - | - | -
O16AUNDtpp: O16 antigen (flippase, cytoplasm to periplasm) | O16 antigen undecaprenyl diphosphate [cytosol] => O16 antigen undecaprenyl diphosphate [periplasm] | several | - | - | -
O16AP1pp: O16 antigen polymerase (periplasm) | 2 O16 antigen undecaprenyl diphosphate => H+ + (O16 antigen)x2 undecaprenyl diphosphate + Undecaprenyl diphosphate | periplasm | - | - | -
O16AP2pp: O16 antigen polymerase (periplasm) | (O16 antigen)x2 undecaprenyl diphosphate + O16 antigen undecaprenyl diphosphate => H+ + (O16 antigen)x3 undecaprenyl diphosphate + Undecaprenyl diphosphate | periplasm | - | - | -
O16AP3pp: O16 antigen polymerase (periplasm) | (O16 antigen)x3 undecaprenyl diphosphate + O16 antigen undecaprenyl diphosphate => H+ + (O16 antigen)x4 undecaprenyl diphosphate + Undecaprenyl diphosphate | periplasm | - | - | -
S7PI: Sedoheptulose 7-phosphate isomerase | Sedoheptulose 7-phosphate => D-Glycero-D-manno-heptose 7-phosphate | cytosol | 5.3.1.28 | WP_006798725.1 or WP_006800035.1 | -
GMHEPK: D-glycero-D-manno-heptose 7-phosphate kinase | ATP + D-Glycero-D-manno-heptose 7-phosphate => ADP + D-Glycero-D-manno-heptose 1,7-bisphosphate + H+ | cytosol | - | WP_006798256.1 or WP_006800118.1 | -
GMHEPPA: D-glycero-D-manno-heptose 1,7-bisphosphate phosphatase | D-Glycero-D-manno-heptose 1,7-bisphosphate + H2O => D-Glycero-D-manno-heptose 1-phosphate + Phosphate | cytosol | - | WP_006798470.1 | -
GMHEPAT: D-glycero-D-manno-hepose 1-phosphate adenyltransferase | ATP + D-Glycero-D-manno-heptose 1-phosphate + H+ => ADP-D-glycero-D-manno-heptose + Diphosphate | cytosol | 2.7.7.70 | WP_006798256.1 or WP_006800118.1 | -
AGMHE: ADP-D-glycero-D-manno-heptose epimerase | ADP-D-glycero-D-manno-heptose => ADP-L-glycero-D-manno-heptose | cytosol | 5.1.3.20 | - | -
UACGAMDH: UDP-N-acetylglucosamine 3-dehydrogenase, NAD-dependent | NAD+ + UDP-N-acetyl-D-glucosamine <=> H+ + NADH + UDP-2-acetamido-2-deoxy-alpha-D-ribo-hexopyranos-3-ulose | cytosol | - | WP_006800142.1 | -
UACGAMOAT: UDP-2-acetamido-2-deoxy-alpha-D-ribo-hexopyranos-3-ulose 3-aminotransferase | L-Glutamate + UDP-2-acetamido-2-deoxy-alpha-D-ribo-hexopyranos-3-ulose <=> 2-Oxoglutarate + UDP-2-N-acetylglucose-2,3-diamine | cytosol | - | WP_006798811.1 | -
UDPKAAT: UDP-4''-ketopentose:UDP-4-amino-4-deoxy-L-arabinose aminotransferase | L-Glutamate + UDP-4-keto-pyranose <=> 2-Oxoglutarate + Uridine 5''-diphospho-{beta}-4-deoxy-4-amino-L-arabinose | cytosol | 2.6.1.87 | WP_006797543.1 | -
UDPGDC: UDP-glucuronate C-4'' decarboxylase | NAD+ + UDP-D-glucuronate => CO2 + NADH + UDP-4-keto-pyranose | cytosol | 1.1.1.305 | - | -
ULA4Ntppi: Transport (cytoplasm to periplasm) | Undecaprenyl phosphate-4-amino-4-deoxy-L-arabinose [cytosol] => Undecaprenyl phosphate-4-amino-4-deoxy-L-arabinose [periplasm] | several | - | - | -

Genes: WP_006800192.1, WP_006797547.1, WP_006797811.1, WP_006801394.1, WP_006798256.1, WP_006800118.1, WP_006798470.1, WP_006799394.1, WP_006800750.1, WP_006801403.1, WP_006797678.1, WP_006799626.1, WP_006800855.1, WP_006798604.1, WP_006800281.1, WP_006798755.1, WP_006798725.1, WP_006800035.1, WP_006800687.1, WP_006798685.1, WP_006800142.1, WP_006798811.1, WP_006798683.1, WP_006798850.1, WP_006797543.1, WP_006798684.1, WP_044215625.1